Target: H2AZ2
Organism: Homo sapiens
Evidence: text mining, prediction, high-throughput screens or automatic expansion of pathway diagrams; not curated as such by hand
Identifier: Q71UI9
Protein name: Histone H2A.V

Text-mined or predicted regulation:
- FOS (Protein c-Fos) regulates transcription of H2AZ2 [ENCODE-proximal, PAZAR, DoRothEA confidence D; PMID 20139302]
- Transcription factors without a cited paper, each regulates transcription of H2AZ2: CEBPA, CTCF, ETS1, MITF, RUNX1, STAT1 [PAZAR, DoRothEA confidence D]; E2F1 [ENCODE-proximal, PAZAR, DoRothEA confidence D]; E2F4 [JASPAR, PAZAR, DoRothEA confidence C]; IRF3, MYBL2, ZZZ3 [ReMap, DoRothEA confidence D]; NFYA, NFYB, PBX3, RAD21, SP1, SP2 [ENCODE-proximal]